Photosynthesis > photorespiration > aminotransferases
Cyanidioschyzon merolae, MapMan bin assignment (Mercator4 X4, Ensembl Plants 39)

Identifier: 1.3.3
Parent bin: Photosynthesis > photorespiration
Child terms with annotated genes: Photosynthesis > photorespiration > aminotransferases > serine-glyoxylate transaminase (1)

Photosynthesis > photorespiration > aminotransferases > serine-glyoxylate transaminase (1):
CYME_CMS429C
